Pyridoxine 5'-phosphate biosynthesis in Strix nigrolineata

Class: Cofactor biosynthesis. Proteins placed by automatic annotation (unreviewed entries).

Sub-pathway: pyridoxine 5'-phosphate from D-erythrose 4-phosphate
Step 3 of 5: phosphoserine transaminase (EC 2.6.1.52). Genes: Psat1 (CICNIG_R02916, A0A7K8VLE4)
  O-phospho-L-serine + 2-oxoglutarate = 3-phosphooxypyruvate + L-glutamate [RHEA:14329]
